Pathway: Toluene degradation - Nocardioides rotundus
KEGG pathway nro00623
Organism: Nocardioides rotundus (Prokaryotes > Bacteria > Actinomycetota > Nocardioides)
Projected from a reference pathway through KEGG orthologs, so not all of it need apply to this organism.
Only part of this genome's gene assignments is listed here.
Class: Metabolism > Xenobiotics biodegradation and metabolism

## Reactions
* 4-Methylcatechol => 3-Methyl-cis,cis-hexadienedioate. 4-Methylcatechol + Oxygen <=> 3-Methyl-cis,cis-hexadienedioate (R05299, EC 1.13.11.1). Catalysed by catechol 1,2-dioxygenase: catA (K8W59_01915).
* 2-Chloro-5-methylmaleylacetate => 5-Methylmaleylacetate. 2-Chloro-5-methylmaleylacetate + NADH + H+ <=> 5-Methylmaleylacetate + NAD+ + Hydrochloric acid (R09223, EC 1.3.1.32). Catalysed by maleylacetate reductase: K8W59_17645.
* 5-Methylmaleylacetate => 2-Methyl-3-oxoadipate. 5-Methylmaleylacetate + NADH + H+ <=> 2-Methyl-3-oxoadipate + NAD+ (R09224, EC 1.3.1.32). Catalysed by maleylacetate reductase: K8W59_17645.
